Organism: Spirosoma telluris. Proteins placed by automatic annotation (unreviewed entries).

Other members. Genes: HMF3257_17205 (A0A327NM65)

Pathway: dimethylallyl diphosphate biosynthesis (isoprenoid biosynthesis) in Spirosoma telluris.
